Organism: Cyanidioschyzon merolae
Source: MapMan bin assignment (Mercator4 X4, Ensembl Plants 39)

Component (1):
CYME_CMB035C

Component (1):
- CYME_CMQ187C (DNA repair protein RAD50)

MapMan bin: Cell cycle > mitosis and meiosis > meiotic recombination > meiotic double strand break processing > MRE11-RAD50-NBS1 (MRN) complex
Identifier: 13.3.6.3.1
Parent bin: Cell cycle > mitosis and meiosis > meiotic recombination > meiotic double strand break processing
Child terms with annotated genes: Cell cycle > mitosis and meiosis > meiotic recombination > meiotic double strand break processing > MRE11-RAD50-NBS1 (MRN) complex > MRE11 component (1); Cell cycle > mitosis and meiosis > meiotic recombination > meiotic double strand break processing > MRE11-RAD50-NBS1 (MRN) complex > RAD50 component (1)
